Glycolysis / Gluconeogenesis in Roseateles depolymerans KCTC 42856
Subsystem of EMBL GEMs Roseateles depolymerans KCTC 42856, a genome-scale metabolic model of Roseateles depolymerans KCTC 42856. It holds 18 reactions and 23 genes.
The model file names no subsystems; reactions are grouped by the subsystem or pathway that their identifiers have in BiGG, VMH, KEGG or MetaCyc, so a group may be only a fragment of its pathway.

- D-Glycerate 2-phosphate ⇌ H2O + Phosphoenolpyruvate in the cytosol. Enolase (EC 4.2.1.11), encoded by WP_058935436.1.
- ADP + H+ + Phosphoenolpyruvate → ATP + Pyruvate in the cytosol. Pyruvate kinase (EC 2.7.1.40), encoded by WP_058933648.1 or WP_058936429.1.
- CoA + NAD+ + Pyruvate → Acetyl-CoA + CO2 + NADH in the cytosol. Pyruvate dehydrogenase (EC 2.3.1.12), encoded by WP_058934216.1 and WP_058934217.1 and WP_058934218.1.
- ATP + H2O + Pyruvate → AMP + 2 H+ + Phosphoenolpyruvate + Phosphate in the cytosol. Phosphoenolpyruvate synthase (EC 2.7.9.2), encoded by WP_058934367.1.
- D-Fructose 1,6-bisphosphate ⇌ Dihydroxyacetone phosphate + Glyceraldehyde 3-phosphate in the cytosol. Fructose-bisphosphate aldolase (EC 4.1.2.13), encoded by WP_058933650.1.
- Dihydroxyacetone phosphate ⇌ Glyceraldehyde 3-phosphate in the cytosol. Triose-phosphate isomerase (EC 5.3.1.1), encoded by WP_058935580.1.
- Glyceraldehyde 3-phosphate + NAD+ + Phosphate ⇌ 3-Phospho-D-glyceroyl phosphate + H+ + NADH in the cytosol. Glyceraldehyde-3-phosphate dehydrogenase (EC 1.2.1.59), encoded by WP_058936829.1.
- 3-Phospho-D-glycerate + ATP ⇌ 3-Phospho-D-glyceroyl phosphate + ADP in the cytosol. Phosphoglycerate kinase (EC 2.7.2.3), encoded by WP_058937149.1.
- D-Fructose 1,6-bisphosphate + H2O → D-Fructose 6-phosphate + Phosphate in the cytosol. Fructose-bisphosphatase (EC 3.1.3.11), encoded by WP_058934446.1.
- Beta D glucose 6 phosphate ⇌ D-Fructose 6-phosphate in the cytosol. Glucose 6 phosphate isomerase (EC 5.3.1.9), encoded by WP_058933949.1.
- D-Glucose 6-phosphate ⇌ D-Fructose 6-phosphate in the cytosol. Glucose-6-phosphate isomerase (EC 5.3.1.9), encoded by WP_058933949.1.
- ATP + D-Glucose → ADP + D-Glucose 6-phosphate + H+ in the cytosol. Hexokinase (D-glucose:ATP) (EC 2.7.1.2), encoded by WP_058935247.1 or WP_058935681.1 or WP_058937539.1 or WP_083525672.1.
- GTP + Oxaloacetate → CO2 + GDP + Phosphoenolpyruvate in the cytosol. PEPCK re (EC 4.1.1.32), encoded by WP_058933297.1.
- D-Glycerate 2-phosphate ⇌ 3-Phospho-D-glycerate in the cytosol. Phosphoglycerate mutase (EC 5.4.2.12), encoded by WP_058936503.1 or WP_058936816.1.
- Glycogen → Branching glycogen in the cytosol. 1,4-alpha-glucan branching enzyme (glycogen -> bglycogen) (EC 2.4.1.18), encoded by WP_058936128.1.
- Branching glycogen + Phosphate → D-Glucose 1-phosphate in the cytosol. Glycogen phosphorylase (EC 2.4.1.1), encoded by WP_058937535.1.
- Branching glycogen → Glycogen in the cytosol. Glycogen debranching enzyme (bglycogen -> glycogen) (EC 2.4.1.18), encoded by WP_083525769.1.
- Glycogen + Phosphate → D-Glucose 1-phosphate in the cytosol. Glycogen phosphorylase, encoded by WP_058937535.1.

Genes: WP_058935436.1, WP_058933650.1, WP_058934446.1, WP_058933949.1, WP_058936829.1, WP_058936128.1, WP_058937535.1, WP_083525769.1, WP_058935247.1, WP_058935681.1, WP_058937539.1, WP_083525672.1, WP_058934216.1, WP_058934217.1, WP_058934218.1, WP_058933297.1, WP_058937149.1, WP_058936503.1, WP_058936816.1, WP_058934367.1, WP_058933648.1, WP_058936429.1, WP_058935580.1